Pathway: Methane metabolism - Halanaeroarchaeum sulfurireducens HSR2
KEGG pathway hsu00680
Organism: Halanaeroarchaeum sulfurireducens HSR2 (Prokaryotes > Archaea > Methanobacteriota > Halanaeroarchaeum)
Derived from the reference map by orthology, which does not show that the pathway is active here.
Class: Metabolism > Energy metabolism

F420 biosynthesis, archaea (module M00378, complete in this genome):
(1) 5-Amino-6-(1-D-ribitylamino)uracil => 5-Amino-5-(4-hydroxybenzyl)-6-(D-ribitylimino)-5,6-dihydrouracil. 5-Amino-6-(1-D-ribitylamino)uracil + L-Tyrosine + S-Adenosyl-L-methionine <=> 5-Amino-5-(4-hydroxybenzyl)-6-(D-ribitylimino)-5,6-dihydrouracil + Iminoglycine + L-Methionine + 5'-Deoxyadenosine (R12161, EC 2.5.1.147). Catalysed by 5-amino-6-(D-ribitylamino)uracil---L-tyrosine 4-hydroxyphenyl transferase: HLASF_1952.
(2) 5-Amino-5-(4-hydroxybenzyl)-6-(D-ribitylimino)-5,6-dihydrouracil => 7,8-Didemethyl-8-hydroxy-5-deazariboflavin. 5-Amino-5-(4-hydroxybenzyl)-6-(D-ribitylimino)-5,6-dihydrouracil + S-Adenosyl-L-methionine <=> 7,8-Didemethyl-8-hydroxy-5-deazariboflavin + Ammonia + L-Methionine + 5'-Deoxyadenosine (R12162, EC 4.3.1.32). Catalysed by 7,8-didemethyl-8-hydroxy-5-deazariboflavin synthase: HLASF_1950.
(3) New starting compound: (2S)-2-Phospholactate => (2S)-Lactyl-2-diphospho-5'-guanosine. (2S)-2-Phospholactate + GTP <=> (2S)-Lactyl-2-diphospho-5'-guanosine + Diphosphate (R09397, EC 2.7.7.68). Catalysed by 2-phospho-L-lactate/phosphoenolpyruvate guanylyltransferase: HLASF_1949.
(4) (2S)-Lactyl-2-diphospho-5'-guanosine + 7,8-Didemethyl-8-hydroxy-5-deazariboflavin => Coenzyme F420-0. 7,8-Didemethyl-8-hydroxy-5-deazariboflavin + (2S)-Lactyl-2-diphospho-5'-guanosine <=> Coenzyme F420-0 + GMP (R09398, EC 2.7.8.28). Catalysed by LPPG:FO 2-phospho-L-lactate transferase: HLASF_1691.
(5) Coenzyme F420-0 => Coenzyme F420-1. Coenzyme F420-0 + GTP + L-Glutamate <=> Coenzyme F420-1 + GDP + Orthophosphate (R09399, EC 6.3.2.31). Catalysed by coenzyme F420-0:L-glutamate ligase / coenzyme F420-1:gamma-L-glutamate ligase: HLASF_0415, HLASF_1128.
(6) Coenzyme F420-1 => Coenzyme F420. Coenzyme F420-1 + GTP + L-Glutamate <=> Coenzyme F420 + GDP + Orthophosphate (R09400, EC 6.3.2.34). Catalysed by coenzyme F420-0:L-glutamate ligase / coenzyme F420-1:gamma-L-glutamate ligase: HLASF_0415, HLASF_1128.

Formaldehyde assimilation, serine pathway (module M00346, partly present):
(1) Glycine => L-Serine. 5,10-Methylenetetrahydrofolate + Glycine + H2O <=> Tetrahydrofolate + L-Serine (R00945, EC 2.1.2.1). Catalysed by glycine hydroxymethyltransferase: glyA (HLASF_1391).
(2) L-Serine => Hydroxypyruvate. L-Serine + Glyoxylate <=> Hydroxypyruvate + Glycine (R00588, EC 2.6.1.45). Catalysed by alanine-glyoxylate transaminase / serine-glyoxylate transaminase / serine-pyruvate transaminase: HLASF_1671.
(3) Hydroxypyruvate => D-Glycerate. Reaction R01388. No gene is listed for this step.
(4) D-Glycerate => 2-Phospho-D-glycerate. D-Glycerate + ATP <=> 2-Phospho-D-glycerate + ADP (R08572, EC 2.7.1.165). Catalysed by glycerate 2-kinase: gckA (HLASF_0663).
(5) 2-Phospho-D-glycerate <=> Phosphoenolpyruvate. 2-Phospho-D-glycerate <=> Phosphoenolpyruvate + H2O (R00658, EC 4.2.1.11). Catalysed by enolase 1/2/3: eno (HLASF_1455).
(6) Phosphoenolpyruvate => Oxaloacetate. Reaction R00345. No gene is listed for this step.
(7) Oxaloacetate => (S)-Malate. (S)-Malate + NAD+ <=> Oxaloacetate + NADH + H+ (R00342, EC 1.1.1.37). Catalysed by malate dehydrogenase: mdhA (HLASF_0041).
(8) (S)-Malate => L-Malyl-CoA. Reaction R01256. No gene is listed for this step.
(9) L-Malyl-CoA => Glyoxylate. Reaction R00473. No gene is listed for this step.
(10) Glyoxylate => Glycine. Reaction R00588 (HLASF_1671), as in step 2 of module M00346.

Serine biosynthesis, glycerate-3P => serine (module M00020, partly present):
(1) 3-Phospho-D-glycerate => 3-Phosphonooxypyruvate. 3-Phospho-D-glycerate + NAD+ <=> 3-Phosphonooxypyruvate + NADH + H+ (R01513, EC 1.1.1.95). Catalysed by D-3-phosphoglycerate dehydrogenase / 2-oxoglutarate reductase: serA2 (HLASF_2150).
(2) 3-Phosphonooxypyruvate => O-Phospho-L-serine. Reaction R04173. No gene is listed for this step.
(3) O-Phospho-L-serine => L-Serine. O-Phospho-L-serine + H2O <=> L-Serine + Orthophosphate (R00582, EC 3.1.3.3). Catalysed by phosphoserine phosphatase: pspH2 (HLASF_2151).

Further reactions:
5-Formyl-5,6,7,8-tetrahydromethanopterin <=> 5,10-Methenyltetrahydromethanopterin. 5,10-Methenyltetrahydromethanopterin + H2O <=> 5-Formyl-5,6,7,8-tetrahydromethanopterin + H+ (R03464, EC 3.5.4.27). Catalysed by methenyltetrahydromethanopterin cyclohydrolase: HLASF_1805.
5,10-Methylenetetrahydromethanopterin => 5-Methyl-5,6,7,8-tetrahydromethanopterin. 5,10-Methylenetetrahydromethanopterin + Reduced coenzyme F420 <=> 5-Methyl-5,6,7,8-tetrahydromethanopterin + Coenzyme F420 (R04464, EC 1.5.98.2). Catalysed by 5,10-methylenetetrahydromethanopterin reductase: mer (HLASF_0416).
Acetate <=> Acetyl-CoA. ATP + Acetate + CoA <=> AMP + Diphosphate + Acetyl-CoA (R00235, EC 6.2.1.1). Catalysed by acetyl-CoA synthetase: acs1 (HLASF_0398), acs2 (HLASF_0400).
L-Tyrosine => Tyramine. L-Tyrosine <=> Tyramine + CO2 (R00736, EC 4.1.1.25). Catalysed by tyrosine decarboxylase / aspartate 1-decarboxylase: gadD (HLASF_0642).
(2R)-3-Sulfolactate => 3-Sulfopyruvate. (2R)-3-Sulfolactate + NAD+ <=> 3-Sulfopyruvate + NADH + H+ (R07136, EC 1.1.1.37). Catalysed by malate dehydrogenase: mdhA.
Glycerone phosphate <=> D-Fructose 1,6-bisphosphate. D-Fructose 1,6-bisphosphate <=> Glycerone phosphate + D-Glyceraldehyde 3-phosphate (R01068, EC 4.1.2.13). Catalysed by fructose-bisphosphate aldolase, class I: fba2 (HLASF_1221); fructose-bisphosphate aldolase / 2-amino-3,7-dideoxy-D-threo-hept-6-ulosonate synthase: fba1 (HLASF_0623).
D-Fructose 1,6-bisphosphate => D-Fructose 6-phosphate. D-Fructose 1,6-bisphosphate + H2O <=> D-Fructose 6-phosphate + Orthophosphate (R00762, EC 3.1.3.11). Catalysed by fructose-1,6-bisphosphatase I: fbp (HLASF_1220).
L-Serine => 5,10-Methylenetetrahydromethanopterin. L-Serine + 5,6,7,8-Tetrahydromethanopterin <=> 5,10-Methylenetetrahydromethanopterin + Glycine + H2O (R09099, EC 2.1.2.1). Catalysed by glycine hydroxymethyltransferase: glyA.
2-Phospho-D-glycerate <=> 3-Phospho-D-glycerate (R01518, EC 5.4.2.12). Catalysed by 2,3-bisphosphoglycerate-independent phosphoglycerate mutase: gpmI (HLASF_1926).
Phosphoenolpyruvate => Enolpyruvoyl-2-diphospho-5'-guanosine. Phosphoenolpyruvate + GTP <=> Enolpyruvoyl-2-diphospho-5'-guanosine + Diphosphate (R12646, EC 2.7.7.105). Catalysed by 2-phospho-L-lactate/phosphoenolpyruvate guanylyltransferase: HLASF_1949.
Enolpyruvoyl-2-diphospho-5'-guanosine + 7,8-Didemethyl-8-hydroxy-5-deazariboflavin => Dehydro coenzyme F420-0. Enolpyruvoyl-2-diphospho-5'-guanosine + 7,8-Didemethyl-8-hydroxy-5-deazariboflavin <=> GMP + Dehydro coenzyme F420-0 (R12648, EC 2.7.8.28). Catalysed by LPPG:FO 2-phospho-L-lactate transferase: HLASF_1691.
Acetyl-CoA => Pyruvate. 2 Reduced ferredoxin + Acetyl-CoA + CO2 + 2 H+ <=> 2 Oxidized ferredoxin + Pyruvate + CoA (R01196, EC 1.2.7.1). Catalysed by pyruvate ferredoxin oxidoreductase alpha subunit: porA1 (HLASF_0493), korA (HLASF_1469); pyruvate ferredoxin oxidoreductase beta subunit: porB1 (HLASF_0492), korB (HLASF_1470); pyruvate ferredoxin oxidoreductase delta subunit: porD (HLASF_0494); pyruvate ferredoxin oxidoreductase gamma subunit: porG (HLASF_0495).
Pyruvate => Phosphoenolpyruvate. ATP + Pyruvate + H2O <=> AMP + Phosphoenolpyruvate + Orthophosphate (R00199, EC 2.7.9.2). Catalysed by pyruvate, water dikinase: ppsA (HLASF_0643).

Modules complete in this genome:
F420 biosynthesis, archaea (M00378)
